Organism: Pseudomonas agarici. Proteins placed by automatic annotation (unreviewed entries).

Sub-pathway: glutaryl-CoA from L-lysine
Step 6 of 6: dihydrolipoyllysine-residue succinyltransferase (EC 2.3.1.61). Genes: AWM79_17890 (A0A0X1T5L7)
  N(6)-[(R)-dihydrolipoyl]-L-lysyl-[protein] + succinyl-CoA = N(6)-[(R)-S(8)-succinyldihydrolipoyl]-L-lysyl-[protein] + CoA [RHEA:15213]

Pathway: L-lysine degradation via saccharopine pathway (amino-acid degradation) in Pseudomonas agarici.
